Organism: Porphyromonas asaccharolytica DSM 20707. Proteins placed by automatic annotation (unreviewed entries).

Sub-pathway: carbamoyl phosphate from bicarbonate
Step 1 of 1: carbamoyl-phosphate synthase (glutamine-hydrolyzing) (EC 6.3.5.5). Genes: carA (Poras_1091, F4KL21)
  hydrogencarbonate + L-glutamine + 2 ATP + H2O = carbamoyl phosphate + L-glutamate + 2 ADP + phosphate + 2 H(+) [RHEA:18633]
  L-glutamine + H2O = L-glutamate + NH4(+) [RHEA:15889]

Not placed at a step:
Other members. Genes: argR (Poras_0077, F4KL57)

Pathway: L-arginine biosynthesis (amino-acid biosynthesis) in Porphyromonas asaccharolytica DSM 20707.
